MapMan bin: Vesicle trafficking > exocytic trafficking > secretory vesicle trafficking > ECHIDNA-YIP trafficking complex > component ECHIDNA
Species: Sequoiadendron giganteum
Database: MapMan bin assignment (PLAZA 5.0)
Identifier: 22.5.3.2.1
Parent bin: Vesicle trafficking > exocytic trafficking > secretory vesicle trafficking > ECHIDNA-YIP trafficking complex

Genes assigned to this bin (1):
- SEGI_36437
